Receptor: NFASC
Organism: Macaca mulatta

Ligands in cell-cell communication lists:
1. CNTN1: listed by ConnectomeDB2025; inferred from the human pair; PMID 27017186, 31501903
2. CNTNAP1: listed by ConnectomeDB2025; inferred from the human pair; PMID 11839274
3. NRCAM: listed by ConnectomeDB2025; inferred from the human pair; PMID 11728309